L-lysine degradation via saccharopine pathway in Pedobacter psychroterrae

Class: Amino-acid degradation. Proteins placed by automatic annotation (unreviewed entries).

Sub-pathway: glutaryl-CoA from L-lysine
Step 6 of 6: dihydrolipoyllysine-residue succinyltransferase (EC 2.3.1.61). Genes: odhB (EZ437_00790, A0A4V2MLL5)
  N(6)-[(R)-dihydrolipoyl]-L-lysyl-[protein] + succinyl-CoA = N(6)-[(R)-S(8)-succinyldihydrolipoyl]-L-lysyl-[protein] + CoA [RHEA:15213]
